Mismatch repair - Rathayibacter iranicus
KEGG pathway ria03430
Organism: Rathayibacter iranicus (Prokaryotes > Bacteria > Actinomycetota > Rathayibacter)
The steps and any description are KEGG's general ones. This genome's genes are matched to them by orthology.
Class: Genetic Information Processing > Replication and repair

Genes:
* C7V51_00860: ATP-dependent helicase [K03657; EC 5.6.2.4]
* C7V51_00875: ATP-dependent helicase [K03657; EC 5.6.2.4]
* C7V51_09010: ATP-dependent DNA helicase PcrA [K03657; EC 5.6.2.4]
* C7V51_07320: exodeoxyribonuclease VII large subunit [K03601; EC 3.1.11.6]
* C7V51_07325: exodeoxyribonuclease VII small subunit [K03602; EC 3.1.11.6]
* C7V51_03105: single-stranded DNA-binding protein [K03111]
* C7V51_04930: single-stranded DNA-binding protein [K03111]
* C7V51_12220: single-stranded DNA-binding protein [K03111]
* C7V51_02435: DNA polymerase III subunit alpha [K02337; EC 2.7.7.7]
* C7V51_03090: DNA polymerase III subunit alpha [K02337; EC 2.7.7.7]
* C7V51_12310: DNA polymerase III subunit beta [K02338; EC 2.7.7.7]
* dnaX (C7V51_16090): DNA polymerase III, subunit gamma and tau [K02343; EC 2.7.7.7]
* C7V51_05900: DNA polymerase III subunit delta [K02340; EC 2.7.7.7]
* C7V51_00080: DNA polymerase III subunit delta' [K02341; EC 2.7.7.7]
* C7V51_02975: DNA polymerase III subunit epsilon [K02342; EC 2.7.7.7]
* C7V51_03045: DNA polymerase III [K02342; EC 2.7.7.7]
* C7V51_04260: 3'-5' exonuclease [K02342; EC 2.7.7.7]
* C7V51_07275: DNA polymerase III subunit epsilon [K02342; EC 2.7.7.7]
* C7V51_15125: DNA polymerase III subunit epsilon [K02342; EC 2.7.7.7]
* C7V51_05070: NAD-dependent DNA ligase LigA [K01972; EC 6.5.1.2]
* C7V51_02860: DNA adenine methylase [K06223; EC 2.1.1.72]
